# Protein modification > phosphorylation > protein serine/threonine phosphatase superfamily > PPM/PP2C Mn/Mg-dependent phosphatase families > clade C phosphatase

Organism: Avicennia marina
Source: MapMan bin assignment (PLAZA 5.0)

Genes assigned to this bin (10):
MSTRG.5667, MSTRG.19084, MSTRG.10092, MSTRG.21796, MSTRG.10261, MSTRG.1966, MSTRG.13761, MSTRG.3921, MSTRG.18583, MSTRG.17833

Identifier: 18.4.25.2.3
Parent bin: Protein modification > phosphorylation > protein serine/threonine phosphatase superfamily > PPM/PP2C Mn/Mg-dependent phosphatase families
